FMN biosynthesis in Picathartes gymnocephalus

Class: Cofactor biosynthesis. Proteins placed by automatic annotation (unreviewed entries).

Sub-pathway: FMN from riboflavin (ATP route)
Step 1 of 1: riboflavin kinase (EC 2.7.1.26). Genes: Rfk (PICGYM_R02508, A0A851BVC5)
  riboflavin + ATP = FMN + ADP + H(+) [RHEA:14357]
